Organism: Drosophila mojavensis. Proteins placed by automatic annotation (unreviewed entries).

Sub-pathway: glutaryl-CoA from L-lysine
Step 1 of 6: saccharopine dehydrogenase (NADP(+), L-lysine-forming) (EC 1.5.1.8); saccharopine dehydrogenase (NAD(+), L-glutamate-forming) (EC 1.5.1.9). Genes: Dmoj\GI18086 (Dmoj_GI18086, B4KGK4)
  L-saccharopine + NADP(+) + H2O = L-lysine + 2-oxoglutarate + NADPH + H(+) [RHEA:19373]
  L-saccharopine + NAD(+) + H2O = (S)-2-amino-6-oxohexanoate + L-glutamate + NADH + H(+) [RHEA:24520]

Not placed at a step:
Other members. Genes: Dmoj\GI22695 (Dmoj_GI22695, B4K9U6), Dmoj\GI22693 (Dmoj_GI22693, B4K9U7)

Pathway: L-lysine degradation via saccharopine pathway (amino-acid degradation) in Drosophila mojavensis.
